Organism: Methylocaldum marinum. Proteins placed by automatic annotation (unreviewed entries).

Sub-pathway: UDP-alpha-D-glucuronate from UDP-alpha-D-glucose
Step 1 of 1: UDP-glucose 6-dehydrogenase (EC 1.1.1.22). Genes: sS8_1029 (A0A250KPT8)
  UDP-alpha-D-glucose + 2 NAD(+) + H2O = UDP-alpha-D-glucuronate + 2 NADH + 3 H(+) [RHEA:23596]

Pathway: UDP-alpha-D-glucuronate biosynthesis (nucleotide-sugar biosynthesis) in Methylocaldum marinum.
